One subsystem of Gut microbiome atlas model msp_0356, a genome-scale metabolic model of unclassified Clostridiales 5 (metagenomic species pangenome msp_0356): 11 reactions.
The model file names no subsystems; reactions are grouped by the subsystem or pathway that their identifiers have in BiGG, VMH, KEGG or MetaCyc, so a group may be only a fragment of its pathway.

1. UDP-N-acetylmuramoyl-L-alanyl-D-glutamyl-L-lysine:alanyl-D-alanine, EC 6.3.2.10
   ATP + Ala-Ala + UDP-N-acetylmuramoyl-L-alanyl-D-glutamyl-L-lysine → ADP + Phosphate + H+ + UDP-N-acetylmuramoyl-L-alanyl-D-glutamyl-L-lysyl-D-alanyl-D-alanine  (cytosol)

2. UDP-N-acetylmuramoyl-L-alanyl-D-glutamyl-L-lysine:alanyl-D-alanine, EC 6.3.2.10
   ATP + Ala-Ala + UDP-N-acetylmuramoyl-L-alanyl-gamma-D-glutamyl-L-lysine → ADP + Phosphate + H+ + UDPMurAc(oyl-L-Ala-D-gamma-Glu-L-Lys-D-Ala-D-Ala)  (cytosol)

3. UDPMurAc(oyl-L-Ala-D-gamma-Glu-L-Lys-D-Ala-D-Ala):undecaprenyl-, EC 2.7.8.13
   Undecaprenylphosphate + UDPMurAc(oyl-L-Ala-D-gamma-Glu-L-Lys-D-Ala-D-Ala) ⇌ UMP + MurAc(oyl-L-Ala-D-gamma-Glu-L-Lys-D-Ala-D-Ala)-diphospho- undecaprenol  (cytosol)

4. UDPMurAc(oyl-L-Ala-D-gamma-Glu-L-Lys-D-Ala-D-Ala):undecaprenyl-, EC 2.7.8.13
   Undecaprenylphosphate + UDP-N-acetylmuramoyl-L-alanyl-D-glutamyl-6-carboxy-L-lysyl-D-alanyl- D-alanine ⇌ UMP + Undecaprenyl-diphospho-N-acetylmuramoyl-L-alanyl-D-glutamyl-meso-2-6-diaminopimeloyl-D-alanyl-D-alanine  (cytosol)

5. UDP-N-acetylglucosamine-N-acetylmuramyl-(pentapeptide)pyrophosphoryl-undecaprenol N-acetylglucosamine transferase, EC 2.4.1.227
   UDP-N-acetylglucosamine + Undecaprenyl-diphospho-N-acetylmuramoyl-L-alanyl-D-glutamyl-meso-2-6-diaminopimeloyl-D-alanyl-D-alanine ⇌ UDP + Undecaprenyl-diphospho-N-acetylmuramoyl--N-acetylglucosamine-L-ala-D-glu-meso-2-6-diaminopimeloyl-D-ala-D-ala  (cytosol)

6. UDP-N-acetylglucosamine-N-acetylmuramyl-(pentapeptide)pyrophosphoryl-undecaprenol N-acetylglucosamine transferase, EC 2.4.1.227
   UDP-N-acetylglucosamine + MurAc(oyl-L-Ala-D-gamma-Glu-L-Lys-D-Ala-D-Ala)-diphospho- undecaprenol ⇌ UDP + Undecaprenyl-diphospho-N-acetylmuramoyl-(N-acetylglucosamine)-L-alanyl-gamma-D-glutamyl-L-lysyl-D-alanyl-D-alanine  (cytosol)

7. Undecaprenyl-diphospho-N-acetylmuramoyl-(N-acetylglucosamine)-, EC 6.3.1.2
   ATP + NH3 + Undecaprenyl-diphospho-N-acetylmuramoyl-(N-acetylglucosamine)-L-alanyl-gamma-D-glutamyl-L-lysyl-D-alanyl-D-alanine → ADP + Phosphate + H+ + Undecaprenyl-diphospho-N-acetylmuramoyl-(N-acetylglucosamine)-L-alanyl-D-isoglutaminyl-L-lysyl-D-alanyl-D-alanine  (cytosol)

8. glycyl-tRNA:undecaprenyl-diphospho-N-acetylmuramoyl-(N-acetylglucosamine)-L-alanyl-D-isoglutaminyl-L-lysyl-D-alanyl-D-alanine N6-glycyltransferase, EC 2.3.2.-
   Undecaprenyl-diphospho-N-acetylmuramoyl-(N-acetylglucosamine)-L-alanyl-D-isoglutaminyl-L-lysyl-D-alanyl-D-alanine + Glycyl-tRNA(Gly) ⇌ tRNA(Gly) + Und-PP-MurNAc-(GlcNAc)-L-Ala-D-isoglutaminyl-L-Lys-(Gly)-D-Ala-D-Ala  (cytosol)

9. L-alanyl-tRNA:undecaprenyl-diphospho-N-acetylmuramoyl-(N-acetylglucosamine)-L-alanyl-gamma-D-glutamyl-L-lysyl-D-alanyl-D-alanine N6-alanyltransferase, EC 2.3.2.10
   Undecaprenyl-diphospho-N-acetylmuramoyl-(N-acetylglucosamine)-L-alanyl-gamma-D-glutamyl-L-lysyl-D-alanyl-D-alanine + L-Alanyl-tRNA ⇌ tRNA(Ala) + Undecaprenyl-diphospho-N-acetylmuramoyl-(N-acetylglucosamine)-L-alanyl-gamma-D-glutamyl-L-lysyl-(L-alanyl)-D-alanyl-D-alanine  (cytosol)

10. L-alanyl-tRNA:undecaprenyl-diphospho-N-acetylmuramoyl-(N-acetylglucosamine)-L-alanyl-gamma-D-glutamyl-L-lysyl-(L-alanyl)-D-alanyl-D-alanine alanyltransferase, EC 2.3.2.-
   L-Alanyl-tRNA + Undecaprenyl-diphospho-N-acetylmuramoyl-(N-acetylglucosamine)-L-alanyl-gamma-D-glutamyl-L-lysyl-(L-alanyl)-D-alanyl-D-alanine ⇌ tRNA(Ala) + Undecaprenyl-diphospho-N-acetylmuramoyl-(N-acetylglucosamine)-L-alanyl-gamma-D-glutamyl-L-lysyl-(L-alanyl-L-alanyl)-D-alanyl-D-alanine  (cytosol)

11. Undecaprenyl-diphosphate phosphohydrolase, EC 3.6.1.27
   H2O + Bactoprenyl diphosphate → Phosphate + H+ + Undecaprenylphosphate  (cytosol)

Subsystem: Peptidoglycan biosynthesis